Isopentenyl diphosphate biosynthesis via DXP pathway in Cyanidioschyzon merolae strain 10D

Class: Isoprenoid biosynthesis. Proteins placed by automatic annotation (unreviewed entries).

Sub-pathway: isopentenyl diphosphate from 1-deoxy-D-xylulose 5-phosphate
Step 1 of 6: 1-deoxy-D-xylulose-5-phosphate reductoisomerase (EC 1.1.1.267). Genes: CYME_CMG148C (M1V7B9)
  2-C-methyl-D-erythritol 4-phosphate + NADP(+) = 1-deoxy-D-xylulose 5-phosphate + NADPH + H(+) [RHEA:13717]
Step 4 of 6: 2-C-methyl-D-erythritol 2,4-cyclodiphosphate synthase (EC 4.6.1.12). Genes: CYME_CMT435C (M1VMN6)
  4-CDP-2-C-methyl-D-erythritol 2-phosphate = 2-C-methyl-D-erythritol 2,4-cyclic diphosphate + CMP [RHEA:23864]

Not placed at a step:
Other members. Genes: CYME_CMH115C (M1VBP5)
